Riboflavin biosynthesis in Brevibacillus parabrevis

Class: Cofactor biosynthesis. Proteins placed by automatic annotation (unreviewed entries).

Sub-pathway: 2-hydroxy-3-oxobutyl phosphate from D-ribulose 5-phosphate
Step 1 of 1: 3,4-dihydroxy-2-butanone-4-phosphate synthase (EC 4.1.99.12); GTP cyclohydrolase II (EC 3.5.4.25). Genes: ribBA (BPA01_41680, A0A4Y3PT78)
  D-ribulose 5-phosphate = (2S)-2-hydroxy-3-oxobutyl phosphate + formate + H(+) [RHEA:18457]
  GTP + 4 H2O = 2,5-diamino-6-hydroxy-4-(5-phosphoribosylamino)-pyrimidine + formate + 2 phosphate + 3 H(+) [RHEA:23704]

Sub-pathway: 5-amino-6-(D-ribitylamino)uracil from GTP
Step 2 of 4: diaminohydroxyphosphoribosylaminopyrimidine deaminase (EC 3.5.4.26); 5-amino-6-(5-phosphoribosylamino)uracil reductase (EC 1.1.1.193). Genes: ribD (BPA01_41700, A0A4Y3PJA4)
  2,5-diamino-6-hydroxy-4-(5-phosphoribosylamino)-pyrimidine + H2O + H(+) = 5-amino-6-(5-phospho-D-ribosylamino)uracil + NH4(+) [RHEA:21868]
  5-amino-6-(5-phospho-D-ribitylamino)uracil + NADP(+) = 5-amino-6-(5-phospho-D-ribosylamino)uracil + NADPH + H(+) [RHEA:17845]

Sub-pathway: riboflavin from 2-hydroxy-3-oxobutyl phosphate and 5-amino-6-(D-ribitylamino)uracil
Step 1 of 2: 6,7-dimethyl-8-ribityllumazine synthase (EC 2.5.1.78). Genes: ribH (BPA01_41670, A0A4Y3PMP1)
  (2S)-2-hydroxy-3-oxobutyl phosphate + 5-amino-6-(D-ribitylamino)uracil = 6,7-dimethyl-8-(1-D-ribityl)lumazine + phosphate + 2 H2O + H(+) [RHEA:26152]
